Steroid degradation - Sphingobium sp. TKS
KEGG pathway spht00984
Organism: Sphingobium sp. TKS (Prokaryotes > Bacteria > Alphaproteobacteria > Sphingobium)
Genes are placed on KEGG's reference pathway by orthology. The organism may not use every step.
Class: Metabolism > Xenobiotics biodegradation and metabolism

Reactions:
- Androstenedione => Androsta-1,4-diene-3,17-dione. Androstenedione + Acceptor <=> Androsta-1,4-diene-3,17-dione + Reduced acceptor (R09884, EC 1.3.99.4). Catalysed by 3-oxosteroid 1-dehydrogenase: K426_15965, K426_21984, K426_29275.
- 3-Hydroxy-9,10-secoandrosta-1,3,5(10)-triene-9,17-dione => 3,4-Dihydroxy-9,10-secoandrosta-1,3,5(10)-triene-9,17-dione. 3-Hydroxy-9,10-secoandrosta-1,3,5(10)-triene-9,17-dione + Reduced FMN + Oxygen <=> 3,4-Dihydroxy-9,10-secoandrosta-1,3,5(10)-triene-9,17-dione + FMN + H2O (R09819, EC 1.14.14.12). Catalysed by 3-hydroxy-9,10-secoandrosta-1,3,5(10)-triene-9,17-dione monooxygenase: K426_09000, K426_15840; 3-hydroxy-9,10-secoandrosta-1,3,5(10)-triene-9,17-dione monooxygenase reductase component: K426_20925, K426_23054.
- 3-[(3aS,4S,5R,7aS)-5-Hydroxy-7a-methyl-1-oxooctahydro-1H-inden-4-yl]-3-oxopropanoyl-CoA => Acetyl-CoA + (3aS,4S,5R,7aS)-5-Hydroxy-7a-methyl-1-oxooctahydro-1H-indene-4-carboxyl-CoA. 3-[(3aS,4S,5R,7aS)-5-Hydroxy-7a-methyl-1-oxooctahydro-1H-inden-4-yl]-3-oxopropanoyl-CoA + CoA <=> (3aS,4S,5R,7aS)-5-Hydroxy-7a-methyl-1-oxooctahydro-1H-indene-4-carboxyl-CoA + Acetyl-CoA (R13479, EC 2.3.1.16). Catalysed by acetyl-CoA acyltransferase: K426_12265, K426_25009.
- 9-Carboxy-6-methyl-3,7-dioxononanoyl-CoA => Acetyl-CoA + 7-Carboxy-4-methyl-5-oxoheptanoyl-CoA. 9-Carboxy-6-methyl-3,7-dioxononanoyl-CoA + CoA <=> 7-Carboxy-4-methyl-5-oxoheptanoyl-CoA + Acetyl-CoA (R13483, EC 2.3.1.16). Catalysed by acetyl-CoA acyltransferase: K426_12265, K426_25009.
- (2E)-7-Carboxy-4-methyl-5-oxohept-2-enoyl-CoA => 7-Carboxy-3-hydroxy-4-methyl-5-oxoheptanoyl-CoA. (2E)-7-Carboxy-4-methyl-5-oxohept-2-enoyl-CoA + H2O <=> 7-Carboxy-3-hydroxy-4-methyl-5-oxoheptanoyl-CoA (R13485, EC 4.2.1.-). Catalysed by enoyl-CoA hydratase: K426_13840, K426_28375.
- (25R)-3-Oxocholest-4-en-26-oyl-CoA <=> (25S)-3-Oxocholest-4-en-26-oyl-CoA (R13462, EC 5.1.99.4). Catalysed by alpha-methylacyl-CoA racemase: K426_23859.
- 3,24-Dioxocholest-4-en-26-oyl-CoA => Propanoyl-CoA + 3-Oxochol-4-en-24-oyl-CoA. 3,24-Dioxocholest-4-en-26-oyl-CoA + CoA <=> 3-Oxochol-4-en-24-oyl-CoA + Propanoyl-CoA (R13467, EC 2.3.1.16). Catalysed by acetyl-CoA acyltransferase: K426_12265, K426_25009.
- 3,22-Dioxochol-4-en-24-oyl-CoA => Acetyl-CoA + 3-Oxopregnene-20-carboxyl-CoA. 3,22-Dioxochol-4-en-24-oyl-CoA + CoA <=> 3-Oxopregnene-20-carboxyl-CoA + Acetyl-CoA (R13471, EC 2.3.1.16). Catalysed by acetyl-CoA acyltransferase: K426_12265, K426_25009.
